MapMan bin: Protein homeostasis > protein repair
Species: Davidia involucrata
Database: MapMan bin assignment (PLAZA 5.0)
Identifier: 19.5
Parent bin: Protein homeostasis
Child terms with annotated genes: Protein homeostasis > protein repair > protein-L-isoaspartate methyltransferase (2)

Protein homeostasis > protein repair > protein-L-isoaspartate methyltransferase (2):
Dinv11128, Dinv38502
